Pathway: C5-Branched dibasic acid metabolism - Podarcis raffonei (Aeolian wall lizard)
KEGG pathway praf00660
Organism: Podarcis raffonei (Aeolian wall lizard) (Eukaryotes > Animals > Reptiles > Squamata)
Projected from a reference pathway through KEGG orthologs, so not all of it need apply to this organism.
Class: Metabolism > Carbohydrate metabolism

Reactions
  (3S)-Citramalyl-CoA <=> Pyruvate. (3S)-Citramalyl-CoA <=> Acetyl-CoA + Pyruvate (R00237, EC 4.1.3.25). Catalysed by (S)-citramalyl-CoA lyase: CLYBL (128411914).
